Organism: Arabidopsis thaliana
Source: MapMan bin assignment (PLAZA 5.0)

Genes assigned to this bin (2):
- AT4G17420 (Tryptophan RNA-binding attenuator protein-like protein)
- AT5G47420 (Tryptophan RNA-binding attenuator protein-like protein)

MapMan bin: Protein homeostasis > ubiquitin-proteasome system > membrane-associated protein degradation > ER-associated protein degradation (ERAD) > HRD1 E3 ubiquitin ligase complex > associated plant-specific component PAWH
Identifier: 19.2.4.2.1.6
Parent bin: Protein homeostasis > ubiquitin-proteasome system > membrane-associated protein degradation > ER-associated protein degradation (ERAD) > HRD1 E3 ubiquitin ligase complex
